Organism: Oryza brachyantha
Source: MapMan bin assignment (PLAZA 5.0)

Ligase (2):
- OB10G13180
- LOC102716790 (alanine--tRNA ligase, chloroplastic/mitochondrial)

Ligase (2):
LOC102710094, OB05G13420

Ligase (3):
- LOC102719934 (isoleucine--tRNA ligase, chloroplastic/mitochondrial)
- LOC102712821 (isoleucine--tRNA ligase, cytoplasmic-like)
- OB02G15660

Ligase (3):
LOC102712644, OB01G11300, LOC102703240

Ligase (2):
LOC102700960, LOC102704968

Ligase (4):
- LOC102701068 (methionine--tRNA ligase, chloroplastic/mitochondrial)
- LOC102705352 (probable methionine--tRNA ligase)
- OB01G44180
- LOC102709596 (probable methionine--tRNA ligase)

Ligase (1):
- OB12G21700

Ligase heterodimer (2):
LOC102704617, LOC102711599

Ligase (2):
- OB07G13150
- LOC102708201 (proline--tRNA ligase, cytoplasmic)

Ligase (2):
- LOC102704317 (serine--tRNA ligase)
- LOC102717569 (serine--tRNA ligase, chloroplastic/mitochondrial)

Ligase (2):
LOC102713656, LOC102709432

Ligase (1):
- LOC102702657 (arginine--tRNA ligase, cytoplasmic-like)

Ligase (2):
- LOC102708581 (tryptophan--tRNA ligase, chloroplastic/mitochondrial)
- OB12G21970

Ligase (4):
- LOC102710421 (tyrosine--tRNA ligase 1, cytoplasmic-like)
- OB01G26570
- LOC102720622 (tyrosine--tRNA ligase 1, cytoplasmic-like)
- LOC102709017 (tyrosine--tRNA ligase 1, cytoplasmic-like)

Ligase (4):
- LOC102717052 (valine--tRNA ligase, mitochondrial 1-like)
- LOC102719938 (valine--tRNA ligase, mitochondrial 1-like)
- LOC102710911 (valine--tRNA ligase, mitochondrial 1-like)
- LOC102718853 (valine--tRNA ligase, chloroplastic/mitochondrial 2)

Ligase (3):
- OB01G25510
- OB12G18440
- OB07G20560

Ligase (4):
OB09G10260, OB01G51630, OB02G12940, LOC102715035

Ligase (3):
OB10G19710 LOC102705464 LOC102699478

Ligase (2):
LOC102720368, LOC102712362

Ligase (3):
- LOC102700557 (glutamate--tRNA ligase, cytoplasmic-like)
- LOC102706693 (glutamate--tRNA ligase, cytoplasmic-like)
- OB02G11440

Amidotransferase complex (3):
- LOC102721253 (glutamyl-tRNA(Gln) amidotransferase subunit C, chloroplastic/mitochondrial)
- LOC102704511 (glutamyl-tRNA(Gln) amidotransferase subunit A, chloroplastic/mitochondrial)
- LOC102708382 (glutamyl-tRNA(Gln) amidotransferase subunit B, chloroplastic/mitochondrial)

Ligase (3):
OB08G28710 LOC102711896 OB04G18190

MapMan bin: Protein biosynthesis > aminoacyl-tRNA synthetase activities
Identifier: 17.2
Parent bin: Protein biosynthesis
Child terms with annotated genes: Protein biosynthesis > aminoacyl-tRNA synthetase activities > alanine-tRNA ligase (2); Protein biosynthesis > aminoacyl-tRNA synthetase activities > histidine-tRNA ligase (2); Protein biosynthesis > aminoacyl-tRNA synthetase activities > isoleucine-tRNA ligase (3); Protein biosynthesis > aminoacyl-tRNA synthetase activities > leucine-tRNA ligase (3); Protein biosynthesis > aminoacyl-tRNA synthetase activities > lysine-tRNA ligase (2); Protein biosynthesis > aminoacyl-tRNA synthetase activities > methionine-tRNA ligase (4); Protein biosynthesis > aminoacyl-tRNA synthetase activities > phenylalanine-tRNA ligase (1); Protein biosynthesis > aminoacyl-tRNA synthetase activities > phenylalanine-tRNA ligase heterodimer (2); Protein biosynthesis > aminoacyl-tRNA synthetase activities > proline-tRNA ligase (2); Protein biosynthesis > aminoacyl-tRNA synthetase activities > serine-tRNA ligase (2); Protein biosynthesis > aminoacyl-tRNA synthetase activities > threonine-tRNA ligase (2); Protein biosynthesis > aminoacyl-tRNA synthetase activities > arginine-tRNA ligase (1); Protein biosynthesis > aminoacyl-tRNA synthetase activities > tryptophan-tRNA ligase (2); Protein biosynthesis > aminoacyl-tRNA synthetase activities > tyrosine-tRNA ligase (4); Protein biosynthesis > aminoacyl-tRNA synthetase activities > valine-tRNA ligase (4); Protein biosynthesis > aminoacyl-tRNA synthetase activities > asparagine-tRNA ligase (3); Protein biosynthesis > aminoacyl-tRNA synthetase activities > aspartate-tRNA ligase (4); Protein biosynthesis > aminoacyl-tRNA synthetase activities > cysteine-tRNA ligase (3); Protein biosynthesis > aminoacyl-tRNA synthetase activities > glutamine-tRNA ligase (2); Protein biosynthesis > aminoacyl-tRNA synthetase activities > glutamate-tRNA ligase (3); Protein biosynthesis > aminoacyl-tRNA synthetase activities > glutamyl-tRNA-dependent amidotransferase complex (3); Protein biosynthesis > aminoacyl-tRNA synthetase activities > glycine-tRNA ligase (3)
